Organism: Nonomuraea jiangxiensis. Proteins placed by automatic annotation (unreviewed entries).

Other members. Genes: SAMN05421869_101604 (A0A1G8A2V6), SAMN05421869_125126 (A0A1G9JRD3)

Pathway: phytoene biosynthesis (carotenoid biosynthesis) in Nonomuraea jiangxiensis.
